Organism: Homo sapiens

Predicted complexes listed under this subunit:
1. USP37, [this subunit] [hu.MAP3]
2. RRM2, RRM2B, [this subunit] [hu.MAP2]
3. USP37, MRRF, [this subunit] [hu.MAP3]
4. USP37, CUEDC2, [this subunit] [hu.MAP3]
5. USP37, CUEDC2, PRR36, [this subunit] [hu.MAP2]
6. CDC14B, SIRT2, [this subunit] [CFinder, Compleat]
7. BORA, RRM2B, USP37, PRR36, [this subunit] [hu.MAP3]
8. GTF2A2, USP37, CUEDC2, PRR36, [this subunit] [hu.MAP2]

Subunit: FZR1